One subsystem of Gut microbiome atlas model msp_0452, a genome-scale metabolic model of unclassified Clostridiales 5 (metagenomic species pangenome msp_0452): 12 reactions.
The model file names no subsystems; reactions are grouped by the subsystem or pathway that their identifiers have in BiGG, VMH, KEGG or MetaCyc, so a group may be only a fragment of its pathway.

1. 4-Hydroxy-2-oxoglutarate glyoxylate-lyase, EC 4.1.3.16, 4.1.1.3, 4.1.2.14
   4-Hydroxy-2-oxoglutarate => Pyruvate + Glyoxalate  (cytosol)

2. Glycolate:NAD+ oxidoreductase, EC 1.1.1.26, 1.1.1.29
   NADH + Glyoxalate + H+ => NAD + Glycolate  (cytosol)

3. (S)-2-Hydroxy-acid:oxygen 2-oxidoreductase, EC 1.1.3.15
   O2 + Glycolate => H2O2 + Glyoxalate  (cytosol)

4. Isocitrate glyoxylate-lyase, EC 4.1.3.1
   Isocitrate => Succinate + Glyoxalate  (cytosol)

5. Formate:NAD+ oxidoreductase, EC 1.2.1.2
   NAD + Formate => NADH + CO2  (cytosol)

6. glycine synthase, EC 2.1.2.10
   NAD + Glycine + Tetrahydrofolate <=> NADH + CO2 + NH3 + 5-10-Methylenetetrahydrofolate  (cytosol)

7. 2-Phosphoglycolate phosphohydrolase, EC 3.1.3.18
   H2O + 2-Phosphoglycolate => Phosphate + H+ + Glycolate  (cytosol)

8. (R)-Glycerate:NAD+ oxidoreductase, EC 1.1.1.60
   NADH + H+ + Tartronate semialdehyde => NAD + Glycerate  (cytosol)

9. (R)-Glycerate:NADP+ oxidoreductase, EC 1.1.1.60
   NADPH + H+ + Tartronate semialdehyde => NADP + Glycerate  (cytosol)

10. Glycol:NAD+ oxidoreductase, EC 1.1.1.77
   NAD + 1,2-Ethanediol <=> NADH + H+ + Glycolaldehyde  (cytosol)

11. glycolaldehyde:NAD+ oxidoreductase, EC 1.2.1.21
   H2O + NAD + Glycolaldehyde => NADH + 2 H+ + Glycolate  (cytosol)

12. L-Glutamate:ferredoxin oxidoreductase (transaminating), EC 1.4.7.1
   2-Oxoglutarate + L-Glutamine + 2 H+ + 2 Reducedferredoxin => 2 L-Glutamate + 2 Oxidizedferredoxin  (cytosol)

Subsystem: Glyoxylate and dicarboxylate metabolism